Organism: Brassica juncea. Proteins placed by automatic annotation (unreviewed entries).

Sub-pathway: L-methionine from S-methyl-5-thio-alpha-D-ribose 1-phosphate
Step 5 of 6: acireductone dioxygenase (Ni(2+)-requiring) (EC 1.13.11.53); acireductone dioxygenase (Fe(2+)-requiring) (EC 1.13.11.54). Genes: ARD1 (Q6EFV7)
  1,2-dihydroxy-5-(methylsulfanyl)pent-1-en-3-one + O2 = 3-(methylsulfanyl)propanoate + CO + formate + 2 H(+) [RHEA:14161]
  1,2-dihydroxy-5-(methylsulfanyl)pent-1-en-3-one + O2 = 4-methylsulfanyl-2-oxobutanoate + formate + 2 H(+) [RHEA:24504]

Pathway: L-methionine biosynthesis via salvage pathway (amino-acid biosynthesis) in Brassica juncea.
